Protein biosynthesis > organelle machinery > mitochondrial ribosome > mitochondrial ribosome-associated proteins > ribosome biogenesis GTPase (SIN2)
Oryza sativa ssp. indica, MapMan bin assignment (PLAZA 5.0)

Identifier: 17.7.1.3.3
Parent bin: Protein biosynthesis > organelle machinery > mitochondrial ribosome > mitochondrial ribosome-associated proteins

Genes assigned to this bin (1):
- OsR498G1120058300.01
